Sulfur metabolism - Ylistrum balloti (Ballot's saucer scallop)
KEGG pathway yba00920
Organism: Ylistrum balloti (Ballot's saucer scallop) (Eukaryotes > Animals > other Protostomes > Mollusks)
The steps and any description are KEGG's general ones. This genome's genes are matched to them by orthology.
Only part of this genome's gene assignments is listed here.
Class: Metabolism > Energy metabolism

Sulfur is an essential element for life and the metabolism of organic sulfur compounds plays an important role in the global sulfur cycle. Sulfur occurs in various oxidation states ranging from +6 in sulfate to -2 in sulfide (H2S). Sulfate reduction can occur in both an energy consuming assimilatory pathway and an energy producing dissimilatory pathway. The assimilatory pathway, which is found in a wide range of organisms, produces reduced sulfur compounds for the biosynthesis of S-containing amino acids and does not lead to direct excretion of sulfide. In the dissimilatory pathway, which is restricted to obligatory anaerobic bacterial and archaeal lineages, sulfate (or sulfur) is the terminal electron acceptor of the respiratory chain producing large quantities of inorganic sulfide. Both pathways start from the activation of sulfate by reaction with ATP to form adenylyl sulfate (APS). In the assimilatory pathway APS is converted to 3'-phosphoadenylyl sulfate (PAPS) and then reduced to sulfite, and sulfite is further reduced to sulfide by the assimilatory sulfite reductase. In the dissimilatory pathway APS is directly reduced to sulfite, and sulfite is further reduced to sulfide by the dissimilatory sulfite reductase. The capacity for oxidation of sulfur is quite widespread among bacteria and archaea, comprising phototrophs and chemolithoautotrophs. The SOX (sulfur-oxidation) system is a well-known sulfur oxidation pathway and is found in both photosynthetic and non-photosynthetic sulfur-oxidizing bacteria. Green sulfur bacteria and purple sulfur bacteria carry out anoxygenic photosynthesis with reduced sulfur compounds such as sulfide and elemental sulfur, as well as thiosulfate (in some species with the SOX system), as the electron donor for photoautotrophic growth. In some chemolithoautotrophic sulfur oxidizers (such as Thiobacillus denitrificans), it has been suggested that dissimilatory sulfur reduction enzymes operate in the reverse direction, forming a sulfur oxidation pathway from sulfite to APS and then to sulfate.

Reactions:
* Sulfate <=> Adenylyl sulfate. ATP + Sulfate <=> Diphosphate + Adenylyl sulfate (R00529, EC 2.7.7.4). Catalysed by sulfate adenylyltransferase: 132564537.
* Sulfite <=> Hydrogen sulfide. Hydrogen sulfide + 3 NADP+ + 3 H2O <=> Sulfite + 3 NADPH + 3 H+ (R00858, EC 1.8.1.2). Catalysed by sulfite reductase (NADPH) flavoprotein alpha-component: 132554612.
* 3'-Phosphoadenylyl sulfate => Adenylyl sulfate. 3'-Phosphoadenylyl sulfate + H2O <=> Adenylyl sulfate + Orthophosphate (R00508, EC 3.1.3.7). Catalysed by 3'(2'), 5'-bisphosphate nucleotidase: 132560946; Golgi-resident PAP phosphatase: 132556723.
* Sulfite => Sulfate. Sulfite + Oxygen + H2O <=> Sulfate + Hydrogen peroxide (R00533, EC 1.8.3.1). Catalysed by sulfite oxidase: 132557090.
* Hydrogen sulfide => S-Sulfanylglutathione. Hydrogen sulfide + Glutathione + Quinone <=> S-Sulfanylglutathione + Hydroquinone (R11929, EC 1.8.5.8). Catalysed by eukaryotic sulfide quinone oxidoreductase: 132550865.
* S-Sulfanylglutathione => Sulfite. S-Sulfanylglutathione + Oxygen + H2O <=> Glutathione + Sulfite (R08678, EC 1.13.11.18). Catalysed by sulfur dioxygenase: 132547579.
* Methanethiol => Hydrogen sulfide. Methanethiol + Oxygen + H2O <=> Hydrogen sulfide + Formaldehyde + Hydrogen peroxide (R01851, EC 1.8.3.4). Catalysed by methanethiol oxidase: 132553812.
* L-Homoserine => O-Succinyl-L-homoserine. Succinyl-CoA + L-Homoserine <=> CoA + O-Succinyl-L-homoserine (R01777, EC 2.3.1.46). Catalysed by homoserine O-acetyltransferase/O-succinyltransferase: 132562461.
